Phenylalanine, tyrosine and tryptophan biosynthesis in Scandinavium goeteborgense
Subsystem of 1851514.13 (emmamglass/ProbioticsAndWomensHealth), a genome-scale metabolic model of Scandinavium goeteborgense. It holds 22 reactions and 39 genes.
The model file names no subsystems; reactions are grouped by the subsystem or pathway that their identifiers have in BiGG, VMH, KEGG or MetaCyc, so a group may be only a fragment of its pathway.
The model names genes by KEGG entries, such as bbay:A4V04_08065. These are probably homologs, not this organism's own genes.

- Pretyrosine + H+ -> L-Phenylalanine + H2O + CO2 in the cytosol. L-Arogenate hydro-lyase (decarboxylating) (EC 4.2.1.51, 4.2.1.91), encoded by bbay:A4V04_08065 or kma:B9H00_07035 or pru:PRU_0284 or pau:PA14_19140 or cvi:CV_0224 or yal:AT01_3326 or rhz:RHPLAN_60260 or bra:BRADO3810 or msm:MSMEG_3442 or alq:C7Y71_000395 or sgoe:A8O29_005855.
- H2O + Phosphoenolpyruvate + D-Erythrose4-phosphate -> DAHP + Phosphate in the cytosol. Dahpsyn-Rxn.N (EC 2.5.1.54, 4.1.2.15), encoded by sgoe:A8O29_005840 or sgoe:A8O29_015905 or sgoe:A8O29_010230.
- DAHP -> Phosphate + 5-Dehydroquinate in the cytosol. 3-Dehydroquinate-Synthase-Rxn.D (EC 4.2.3.4), encoded by sgoe:A8O29_002260.
- 5-Dehydroquinate <-> 3-Dehydroshikimate + H2O in the cytosol. 3-DEHYDROQUINATE-DEHYDRATASE-RXN (EC 4.2.1.10), encoded by sgoe:A8O29_002865 or puv:PUV_21100.
- Shikimate + NADP <-> NADPH + H+ + 3-Dehydroshikimate in the cytosol. Shikimate 5-Dehydrogenase (EC 1.1.1.25, 1.1.1.282), encoded by puv:PUV_21100 or ptp:RCA23_c30470 or sgoe:A8O29_010340 or sgoe:A8O29_002730.
- Oxaloacetate + Pretyrosine <-> L-Aspartate + Prephenate in the cytosol. L-arogenate:2-oxoglutarate aminotransferase (EC 2.6.1.57, 2.6.1.78), encoded by mdv:C5Q96_00430 or sgoe:A8O29_021030.
- Prephenate + H+ -> Phenylpyruvate + H2O + CO2 in the cytosol. Prephenate Dehydratase (EC 4.2.1.51, 4.2.1.91), encoded by bbay:A4V04_08065 or kma:B9H00_07035 or pru:PRU_0284 or pau:PA14_19140 or cvi:CV_0224 or yal:AT01_3326 or rhz:RHPLAN_60260 or bra:BRADO3810 or msm:MSMEG_3442 or alq:C7Y71_000395 or sgoe:A8O29_005855.
- NAD + Prephenate -> NADH + CO2 + p-hydroxyphenylpyruvate in the cytosol. Prephenate Dehydrogenase (EC 1.3.1.12), encoded by sgoe:A8O29_005845.
- ATP + Shikimate <-> ADP + H+ + 3-phosphoshikimate in the cytosol. ATP:shikimate 3-phosphotransferase (EC 2.7.1.71), encoded by sgoe:A8O29_018065 or sgoe:A8O29_002255.
- Phosphoenolpyruvate + 3-phosphoshikimate -> 5-O--1-Carboxyvinyl-3-phosphoshikimate + Phosphate in the cytosol. 3-Phosphoshikimate 1-Carboxyvinyltransferase (EC 2.5.1.19), encoded by sgoe:A8O29_015000.
- 5-O--1-Carboxyvinyl-3-phosphoshikimate -> Chorismate + Phosphate in the cytosol. Chorismate Synthase (EC 4.2.3.5), encoded by brv:CFK39_00005 or sgoe:A8O29_006825 or clap:NCTC11466_01257.
- L-Glutamine + Chorismate -> Pyruvate + L-Glutamate + H+ + Anthranilate in the cytosol. ANS (EC 4.1.3.27), encoded by sgoe:A8O29_013420 or sgoe:A8O29_013425.
- Anthranilate + PRPP -> PPi + H+ + N-5-phosphoribosyl-anthranilate in the cytosol. ANPRT (EC 2.4.2.18), encoded by reh:H16_A0356 or daa:AKL17_1428 or sgoe:A8O29_013425.
- N-5-phosphoribosyl-anthranilate <-> 1-(2-carboxyphenylamino)-1-deoxyribulose 5-phosphate in the cytosol. Pra Isomerase (EC 5.3.1.24), encoded by sgoe:A8O29_013430.
- 1-(2-carboxyphenylamino)-1-deoxyribulose 5-phosphate + H+ -> H2O + CO2 + Indoleglycerol phosphate in the cytosol. 1-(2-Carboxyphenylamino)-1-deoxy-D-ribulose-5-phosphate (EC 4.1.1.48), encoded by sgoe:A8O29_013430.
- Indoleglycerol phosphate <-> indol + Glyceraldehyde3-phosphate in the cytosol. (1S,2R)-1-C-(Indol-3-Yl)Glycerol 3-Phosphate D-Glyceraldehyde-3-Phosphate-Lyase (EC 4.1.2.8, 4.2.1.20), encoded by sgoe:A8O29_013435 or sgoe:A8O29_013440.
- L-Serine + indol -> L-Tryptophan + H2O in the cytosol. L-Serine hydro-lyase (adding indoleglycerol-phosphate) (EC 4.2.1.122, 4.2.1.20), encoded by sgoe:A8O29_013435 or sgoe:A8O29_013440.
- NH3 + Chorismate -> H2O + Pyruvate + H+ + Anthranilate in the cytosol. Chorismate Pyruvate-Lyase (Amino-Accepting; Anthranilate-Forming) (EC 4.1.3.27), encoded by sgoe:A8O29_013420 or sgoe:A8O29_013425.
- Chorismate -> Prephenate in the cytosol. Chorismate Mutase (EC 5.4.99.5), encoded by sgoe:A8O29_005845 or sgoe:A8O29_000255 or sgoe:A8O29_005855.
- Pyrroloquinoline-quinone + Shikimate -> PQQH2 + 3-Dehydroshikimate in the cytosol. Shikimate:Pyrroloquinoline-Quinone 3-Oxidoreductase (EC 1.1.5.8, 1.1.99.25), encoded by sgoe:A8O29_010775.
- Quinate + Pyrroloquinoline-quinone -> 5-Dehydroquinate + PQQH2 in the cytosol. Quinate:Pyrroloquinoline-Quinone 3-Oxidoreductase (EC 1.1.5.8, 1.1.99.25), encoded by sgoe:A8O29_010775.
- 6-deoxy-5-ketofructose 1-phosphate + L-Aspartate4-semialdehyde <-> Hydroxypyruvaldehyde phosphate + 2-Amino-3,7-dideoxy-D-threo-hept-6-ulosonic acid in the cytosol. 2-amino-3,7-dideoxy-D-threo-hept-6-ulosonate synthase (EC 2.2.1.-, 2.2.1.10, 4.1.2.-), encoded by dov:DSCO28_33870.